# Flagellar assembly - Flavobacterium ammonificans
KEGG pathway fao02040
Organism: Flavobacterium ammonificans (Prokaryotes > Bacteria > Bacteroidota > Flavobacterium)
The steps and any description are KEGG's general ones. This genome's genes are matched to them by orthology.
Class: Cellular Processes > Cell motility

[Genes]
* rpoD (SHINM13_01050): RNA polymerase sigma factor RpoD [K03086]
* rpoN (SHINM13_03420): RNA polymerase sigma-54 factor [K03092]
